Organism: Limosa lapponica baueri. Proteins placed by automatic annotation (unreviewed entries).

Member: NAD(P)H oxidase (H2O2-forming) (EC 1.6.3.1). Genes: llap_8126 (A0A2I0U691)
  NADPH + O2 + H(+) = H2O2 + NADP(+) [RHEA:11260]
  NADH + O2 + H(+) = H2O2 + NAD(+) [RHEA:11264]
Member: iodide peroxidase (EC 1.11.1.8). Genes: llap_4664 (A0A2I0UG65)
  [thyroglobulin]-L-tyrosine + iodide + H2O2 + H(+) = [thyroglobulin]-3-iodo-L-tyrosine + 2 H2O [RHEA:48956]
  [thyroglobulin]-3-iodo-L-tyrosine + [thyroglobulin]-3,5-diiodo-L-tyrosine + H2O2 = [thyroglobulin]-3,3',5-triiodo-L-thyronine + [thyroglobulin]-dehydroalanine + 2 H2O [RHEA:48968]
  2 [thyroglobulin]-3,5-diiodo-L-tyrosine + H2O2 = [thyroglobulin]-L-thyroxine + [thyroglobulin]-dehydroalanine + 2 H2O [RHEA:48964]
  2 iodide + H2O2 + 2 H(+) = diiodine + 2 H2O [RHEA:23336]
  [thyroglobulin]-3-iodo-L-tyrosine + iodide + H2O2 + H(+) = [thyroglobulin]-3,5-diiodo-L-tyrosine + 2 H2O [RHEA:48960]

Pathway: thyroid hormone biosynthesis (hormone biosynthesis) in Limosa lapponica baueri.
